Organism: Beta vulgaris subsp. vulgaris
Source: MapMan bin assignment (MapMan store resource 534)

Synthase (4):
bv2_030330_wthm, bv3_069300_uaqe, bv6_141390_ctns, bv7_162990_zorj

Synthase (1):
bv2_026880_tzyr

Phosphoribohydrolase (6):
bv2_029290_wqtu, bv2_034430_puci, bv7_158260_xfnc, bv_008410_outo, bv7_161800_ikho, bv9_212920_nxnj

MapMan bin: Phytohormone action > cytokinin > biosynthesis
Identifier: 11.4.1
Parent bin: Phytohormone action > cytokinin
Child terms with annotated genes: Phytohormone action > cytokinin > biosynthesis > IP-type-cytokinin synthase (IPT) (4); Phytohormone action > cytokinin > biosynthesis > zeatin-type-cytokinin synthase (CYP735A) (1); Phytohormone action > cytokinin > biosynthesis > cytokinin phosphoribohydrolase (LOG) (6)
